Riboflavin metabolism in Alistipes [Bacteroidales] bacterium 55 9 (metagenomic species pangenome msp_0636)
Subsystem of Gut microbiome atlas model msp_0636, a genome-scale metabolic model of Alistipes [Bacteroidales] bacterium 55 9 (metagenomic species pangenome msp_0636). It holds 9 reactions.
The model file names no subsystems; reactions are grouped by the subsystem or pathway that their identifiers have in BiGG, VMH, KEGG or MetaCyc, so a group may be only a fragment of its pathway.

1. 2,5-Diamino-6-hydroxy-4-(5-phosphoribosylamino)-pyrimidine (rxn02475), EC 3.5.4.26
   H2O + H+ + 2,5-Diamino-6-(5'-phosphoribosylamino)-4-pyrimidineone => NH3 + 5-Amino-6--5-phosphoribosylaminouracil  (cytosol)

2. 5-amino-6-(5-phosphoribitylamino)uracil:NADP+ 1'-oxidoreductase (rxn02474), EC 1.1.1.193
   NADPH + H+ + 5-Amino-6--5-phosphoribosylaminouracil => NADP + 5-Amino-6--5-phosphoribitylaminouracil  (cytosol)

3. pyrimidine phosphatase (rxn05039), EC 3.1.3.-
   H2O + 5-Amino-6--5-phosphoribitylaminouracil => Phosphate + H+ + 4--1-D-Ribitylamino-5-aminouracil  (cytosol)

4. 6,7-Dimethyl-8-(1-D-ribityl)lumazine:6,7-dimethyl-8-(1-D-ribityl) (rxn03080), EC 2.5.1.9
   4--1-D-Ribitylamino-5-aminouracil + 3-4-dihydroxy-2-butanone4-phosphate <=> 2 H2O + Phosphate + H+ + 6-7-Dimethyl-8--1-D-ribityllumazine  (cytosol)

5. 6,7-Dimethyl-8-(1-D-ribityl)lumazine:6,7-dimethyl-8-(1-D-ribityl) (rxn00048), EC 2.5.1.9
   2 6-7-Dimethyl-8--1-D-ribityllumazine => Riboflavin + 4--1-D-Ribitylamino-5-aminouracil  (cytosol)

6. ATP:riboflavin 5'-phosphotransferase (rxn00392), EC 2.7.1.26
   ATP + Riboflavin => ADP + FMN  (cytosol)

7. FAD nucleotidohydrolase (rxn00121), EC 3.6.1.9, 3.6.1.18
   AMP + FMN => H2O + FAD  (cytosol)

8. ATP:FMN adenylyltransferase (rxn00122), EC 2.7.7.2
   ATP + FMN => PPi + FAD  (cytosol)

9. Riboflavin-5-phosphate phosphohydrolase (acid optimum) (rxn00391), EC 3.1.3.2
   H2O + FMN => Phosphate + H+ + Riboflavin  (cytosol)